A KEGG organism pathway
Organism: Lysobacter capsici (Prokaryotes > Bacteria > other Gammaproteobacteria > Lysobacter)
Genes are placed on KEGG's reference pathway by orthology. The organism may not use every step.

Reactions:
Chorismate <=> Isochorismate (R01717, EC 5.4.4.2). Catalysed by isochorismate synthase: dhbC (LC55x_2739).
Isochorismate => (2S,3S)-2,3-Dihydro-2,3-dihydroxybenzoate. Isochorismate + H2O <=> (2S,3S)-2,3-Dihydro-2,3-dihydroxybenzoate + Pyruvate (R03037, EC 3.3.2.1). Catalysed by bifunctional isochorismate lyase / aryl carrier protein: dhbB (LC55x_2737).
(2S,3S)-2,3-Dihydro-2,3-dihydroxybenzoate => 2,3-Dihydroxybenzoate. (2S,3S)-2,3-Dihydro-2,3-dihydroxybenzoate + NAD+ <=> 2,3-Dihydroxybenzoate + NADH + H+ (R01505, EC 1.3.1.28). Catalysed by 2,3-dihydro-2,3-dihydroxybenzoate dehydrogenase: LC55x_2734.
2,3-Dihydroxybenzoate => Enterochelin. 6 ATP + 3 2,3-Dihydroxybenzoate + 3 L-Serine <=> Enterochelin + 6 AMP + 6 Diphosphate (R07644, EC 6.3.2.14). Catalysed by bifunctional isochorismate lyase / aryl carrier protein: dhbB; enterobactin synthetase component D / holo-[acyl-carrier protein] synthase: LC55x_5640; 2,3-dihydroxybenzoate---[aryl-carrier protein] ligase: LC55x_2738; L-serine---[L-seryl-carrier protein] ligase: dhbF (LC55x_5004).

Compounds on the reference map, across all species:
Citrate; 2,3-Dihydroxybenzoate; 3,4-Dihydroxybenzoate; Chorismate; Spermidine; Salicylate; Isochorismate; 3-Dehydroshikimate; (2S,3S)-2,3-Dihydro-2,3-dihydroxybenzoate; Enterochelin; Vibriobactin; Pyochelin; Yersiniabactin; Mycobactin S; Corynebactin; Myxochelin A; Myxochelin B; 3,4-Dihydroxybenzoyl-[aryl-carrier protein]; (3,4-Dihydroxybenzoyl)adenylate; N-Citryl-spermidine; N1-(3,4-Dihydroxybenzoyl)-N8-citryl spermidine; N8,N'8-Citryl-bis(spermidine); N1-(3,4-Dihydroxybenzoyl)-N8,N'8-citryl-bis(spermidine); Petrobactin

The pathway described above: Biosynthesis of siderophore group nonribosomal peptides - Lysobacter capsici
KEGG pathway lcp01053
Class: Metabolism > Metabolism of terpenoids and polyketides

Related pathways:
Phenylalanine, tyrosine and tryptophan biosynthesis
